Organism: Chryseobacterium elymi. Proteins placed by automatic annotation (unreviewed entries).

Sub-pathway: 2-oxobutanoate from L-threonine
Step 1 of 1: threonine ammonia-lyase (EC 4.3.1.19). Genes: ilvA (DRF60_16850, A0A3D9D9Y5)
  L-threonine = 2-oxobutanoate + NH4(+) [RHEA:22108]

Sub-pathway: L-isoleucine from 2-oxobutanoate
Step 1 of 4: acetolactate synthase (EC 2.2.1.6). Genes: ilvB (DRF60_16865, A0A3D9D9V2)
  2 pyruvate + H(+) = (2S)-2-acetolactate + CO2 [RHEA:25249]
Step 3 of 4: dihydroxy-acid dehydratase (EC 4.2.1.9). Genes: ilvD (DRF60_16870, A0A3D9DA80)
  (2R,3R)-2,3-dihydroxy-3-methylpentanoate = (S)-3-methyl-2-oxopentanoate + H2O [RHEA:27694]
  (2R)-2,3-dihydroxy-3-methylbutanoate = 3-methyl-2-oxobutanoate + H2O [RHEA:24809]
Step 4 of 4: branched-chain-amino-acid transaminase (EC 2.6.1.42). Genes: DRF60_19430 (A0A3D9D5Y3)
  L-isoleucine + 2-oxoglutarate = (S)-3-methyl-2-oxopentanoate + L-glutamate [RHEA:24801]
  L-valine + 2-oxoglutarate = 3-methyl-2-oxobutanoate + L-glutamate [RHEA:24813]
  L-leucine + 2-oxoglutarate = 4-methyl-2-oxopentanoate + L-glutamate [RHEA:18321]
Step 4 of 4: branched-chain-amino-acid transaminase (EC 2.6.1.42). Genes: ilvE (DRF60_16875, A0A3D9D9V8)
  L-valine + 2-oxoglutarate = 3-methyl-2-oxobutanoate + L-glutamate [RHEA:24813]
  L-isoleucine + 2-oxoglutarate = (S)-3-methyl-2-oxopentanoate + L-glutamate [RHEA:24801]
  L-leucine + 2-oxoglutarate = 4-methyl-2-oxopentanoate + L-glutamate [RHEA:18321]

Not placed at a step:
Other members. Genes: ilvC (DRF60_16855, A0A3D9D9Z7)

Pathway: L-isoleucine biosynthesis (amino-acid biosynthesis) in Chryseobacterium elymi.
